Organism: Oryza sativa Kitaake
Source: MapMan bin assignment (PLAZA 5.0)

Genes assigned to this bin (1):
- OsKitaake08g100900

MapMan bin: Vesicle trafficking > post-Golgi trafficking > target membrane fusion > regulation > regulatory protein (alpha-SNAP/SEC17)
Identifier: 22.3.5.2.5
Parent bin: Vesicle trafficking > post-Golgi trafficking > target membrane fusion > regulation
